Cysteine biosynthesis in Halorubrum lacusprofundi ATCC 49239

Genome GCF_000022205.1 (Euryarchaeota); 3 of 8 orthologous groups present.

- CysH, Phosphoadenylyl sulfate (PAPS) reductase (COG0175; EC 1.8.4.8): HLAC_RS05470 (WP_015909848.1, 323 aa)
- CysI, Sulfite reductase beta subunit (hemoprotein) (COG0155; EC 1.8.1.2): HLAC_RS04280 (WP_015909613.1, 589 aa), HLAC_RS06985 (WP_015910137.1, 586 aa)
- CysK, Cysteine synthase (COG0031; EC 2.5.1.47): HLAC_RS06265 (WP_015909997.1, 339 aa), HLAC_RS06735 (WP_015910091.1, 305 aa), HLAC_RS08755 (WP_015910478.1, 326 aa)
Not found in this genome: CysN (COG2895), MET3 (COG2046), CysC (COG0529), CysJ (COG0369), CysE (COG1045)
